UDP-alpha-D-glucuronate biosynthesis in Actinomadura luteofluorescens

Class: Nucleotide-sugar biosynthesis. Proteins placed by automatic annotation (unreviewed entries).

Sub-pathway: UDP-alpha-D-glucuronate from UDP-alpha-D-glucose
Step 1 of 1: UDP-glucose 6-dehydrogenase (EC 1.1.1.22). Genes: BJY14_003816 (A0A7Y9EHH0), BJY14_005372 (A0A7Y9JJH0)
  UDP-alpha-D-glucose + 2 NAD(+) + H2O = UDP-alpha-D-glucuronate + 2 NADH + 3 H(+) [RHEA:23596]
